Cell cycle organisation > cytokinesis > cell-plate formation
Capsicum annuum, MapMan bin assignment (PLAZA 5.0)

Identifier: 13.4.2
Parent bin: Cell cycle organisation > cytokinesis
Child terms with annotated genes: Cell cycle organisation > cytokinesis > cell-plate formation > protein kinase (alpha-AURORA/AUR) (2); Cell cycle organisation > cytokinesis > cell-plate formation > alpha-AURORA kinase activator (TPXL2/3) (2); Cell cycle organisation > cytokinesis > cell-plate formation > SNARE cell-plate vesicle fusion complex (10); Cell cycle organisation > cytokinesis > cell-plate formation > cell-plate-SNARE assembly protein (SEC11/KEULE) (3); Cell cycle organisation > cytokinesis > cell-plate formation > cell plate maturation factor (AIR9) (1); Cell cycle organisation > cytokinesis > cell-plate formation > phragmoplastin (DRP1) (5)

Cell cycle organisation > cytokinesis > cell-plate formation > protein kinase (alpha-AURORA/AUR) (2):
- CAN.G208.68
- CAN.G9.4

Cell cycle organisation > cytokinesis > cell-plate formation > alpha-AURORA kinase activator (TPXL2/3) (2):
CAN.G630.29, CAN.G916.11

Cell cycle organisation > cytokinesis > cell-plate formation > SNARE cell-plate vesicle fusion complex (10):
- CAN.G118.5
- CAN.G1222.3
- CAN.G129.18
- CAN.G1435.4
- CAN.G1445.12
- CAN.G1778.5
- CAN.G500.62
- CAN.G631.10
- CAN.G706.15
- CAN.G771.62

Cell cycle organisation > cytokinesis > cell-plate formation > cell-plate-SNARE assembly protein (SEC11/KEULE) (3):
CAN.G388.18 CAN.G630.70 CAN.G630.74

Cell cycle organisation > cytokinesis > cell-plate formation > cell plate maturation factor (AIR9) (1):
- CAN.G660.42

Cell cycle organisation > cytokinesis > cell-plate formation > phragmoplastin (DRP1) (5):
- CAN.G756.10
- CAN.G572.41
- CAN.G1415.32
- CAN.G282.130
- CAN.G239.8
